MapMan bin: Multi-process regulation > circadian clock system > time-of-day-dependent expressed repressor (PRR)
Species: Secale cereale
Database: MapMan bin assignment (PLAZA 5.0)
Identifier: 27.1.4
Parent bin: Multi-process regulation > circadian clock system

Genes assigned to this bin (5):
- GWHGASIY006106
- GWHGASIY018409
- GWHGASIY027442
- GWHGASIY038116
- GWHGASIY038645
